MapMan bin: Chromatin organisation > nucleosome remodeling > INO80 chromatin remodeling complex > component ARP8
Species: Cucumis sativus
Database: MapMan bin assignment (MapMan store resource 536)
Identifier: 12.4.3.3
Parent bin: Chromatin organisation > nucleosome remodeling > INO80 chromatin remodeling complex

Genes assigned to this bin (1):
- csav3_3g004340
